D-glycero-D-manno-heptose 7-phosphate biosynthesis in Paraburkholderia humisilvae

Class: Carbohydrate biosynthesis. Proteins placed by automatic annotation (unreviewed entries).

Sub-pathway: D-glycero-alpha-D-manno-heptose 7-phosphate and D-glycero-beta-D-manno-heptose 7-phosphate from sedoheptulose 7-phosphate
Step 1 of 1: D-sedoheptulose-7-phosphate isomerase (EC 5.3.1.28). Genes: gmhA (LMG29542_01930, A0A6J5DID8)
  2 D-sedoheptulose 7-phosphate = D-glycero-alpha-D-manno-heptose 7-phosphate + D-glycero-beta-D-manno-heptose 7-phosphate [RHEA:27489]
